Respiration in Parabacteroides distasonis ERR2221129
Subsystem of AGORA2 Parabacteroides distasonis ERR2221129, a genome-scale metabolic model of Parabacteroides distasonis ERR2221129, version 2.01. It holds 10 reactions and 5 genes.
Reactions are grouped by the subsystem they have in other AGORA2 strains.

1. ATP synthase (four protons for one ATP), periplasmatic
   ADP [cytoplasm] + 4 H+ [periplasm] + phosphate [cytoplasm] → ATP [cytoplasm] + H2O [cytoplasm] + 3 H+ [cytoplasm]

2. cytochrome oxidase bd (ubiquinol-8: 2 protons), periplasmatic
   2 H+ [cytoplasm] + 0.5 O2 [cytoplasm] + Ubiquinol-8 [cytoplasm] → H2O [cytoplasm] + 2 H+ [periplasm] + Ubiquinone-8 [cytoplasm]

3. hydrogenase (ubiquinone-8: 2 protons), periplasmatic
   Hydrogen [cytoplasm] + 2 H+ [cytoplasm] + Ubiquinone-8 [cytoplasm] → 2 H+ [periplasm] + Ubiquinol-8 [cytoplasm]

4. Hydrogenase (Demethylmenaquinone-8: 2 protons), EC 1.12.99.6
   2-Demethylmenaquinone 8 + Hydrogen → 2-Demethylmenaquinol 8  (cytoplasm)
   Genes: ERR2221129.contigs.RAST.CDS.504 and ERR2221129.contigs.RAST.CDS.505
   MetaNetX MNXR69268

5. NADH dehydrogenase (ubiquinone-8 ), EC 1.6.5.3
   H+ + NADH + Ubiquinone-8 → NAD+ + Ubiquinol-8  (cytoplasm)
   Genes: ERR2221129.contigs.RAST.CDS.4480
   MetaNetX MNXR83430

6. NADH dehydrogenase (demethylmenaquinone-8 & 0 protons), EC 1.6.5.3
   2-Demethylmenaquinone 8 + H+ + NADH → 2-Demethylmenaquinol 8 + NAD+  (cytoplasm)
   Genes: ERR2221129.contigs.RAST.CDS.4480
   MetaNetX MNXR26765

7. Cytochrome c nitrite reductase, EC 1.7.2.2
   6 Ferricytochrome c + 2 H2O + Ammonium ⇌ 6 Ferrocytochrome C + 8 H+ + Nitrite  (cytoplasm)
   Genes: ERR2221129.contigs.RAST.CDS.2849 or ERR2221129.contigs.RAST.CDS.4540
   MetaNetX MNXR93873

8. cytochrome oxidase bd (menaquinol-8: 2 protons), periplasmatic
   2 H+ [cytoplasm] + Menaquinol 8 [cytoplasm] + 0.5 O2 [cytoplasm] → H2O [cytoplasm] + 2 H+ [periplasm] + Menaquinone 8 [cytoplasm]

9. Hydrogenase (menaquinone8: 2 protons), periplasmatic
   Hydrogen [cytoplasm] + 2 H+ [cytoplasm] + Menaquinone 8 [cytoplasm] → 2 H+ [periplasm] + Menaquinol 8 [cytoplasm]

10. NADH dehydrogenase (menaquinone-8 & 0 protons), EC 1.6.5.3
   H+ + Menaquinone 8 + NADH → Menaquinol 8 + NAD+  (cytoplasm)
   Genes: ERR2221129.contigs.RAST.CDS.4480
   MetaNetX MNXR83428